Signaling by Rho GTPases, Miro GTPases and RHOBTB3

Organism: Caenorhabditis elegans
Source: Reactome R-CEL-9716542

Inferred computationally, by protein orthology, from the curated human pathway; names of forms and residue numbers follow that pathway's proteins.

Evidence (PubMed): 17035353, 30513825, 18298893, 25033798, 27301673, 24256248, 19490898, 27314390, 27548350

Part of: Signaling Pathways
Sub-pathways:
- Signaling by Rho GTPases
- Miro GTPase Cycle

Members (sub-pathways included) (211): B0563.7, C09G1.4, C18H7.4, C34F11.5, C46H11.3, C56G2.5, F23H11.4, F33H2.2, F46H5.4, F55C10.5, K02D10.1, R05H5.4, R151.1, T04C9.1, T09B4.2, T09B4.4, W04B5.5, Y110A7A.9, Y34B4A.4, Y38H6C.20, Y55F3AM.5, Y55F3AR.2, Y57G11C.1147, Y71H2AM.12, ZC581.7, aap-1, abi-1, abl-1, abts-1, acbp-4, act-1, act-2, act-3, act-4, act-5, add-1, add-2, age-1, ani-1, ani-2, ani-3, arl-13, arx-1, arx-2, arx-3, arx-4, arx-5, arx-6, arx-7, atn-1, bar-1, cal-1, cal-2, cal-3, cal-4, cav-1, cav-2, cdc-25.1, cdc-25.2, cdc-25.3, cdc-25.4, cdc-42, cdc-48.2, cdh-10, cdh-4, ced-10, ced-5, cgef-1, chc-1, chin-1, chw-1, citk-2, cri-3, crp-1, csk-1, cyk-1, cyk-4, daam-1, dbt-1, ddl-2, dlg-1, dnbp-1, dock-11, dsh-1, dsh-2, ect-2, ephx-1, esyt-2, exc-5, fln-1, fozi-1, frl-1, frm-3, ftt-2, fzo-1, gck-4, gei-1, gei-18, gem-4, gex-2, gex-3, git-1, glt-4, glt-5, gopc-1, gpa-12, hgap-1, hgrs-1, hmp-2, hum-7, hum-8, ifa-1, ifa-3, ifa-4, ifb-1, ifb-2, ifc-1, ifc-2, ifd-1, ifd-2, ifp-1, itsn-1, kin-18, kin-32, let-502, let-99, lev-11, lin-7, lmn-1, magu-1, magu-4, max-2, mec-2, metr-1, mig-2, mig-5, miro-1, mpk-1, mrck-1, mrp-6, mtm-1, mua-6, nck-1, nfm-1, nish-1, ocrl-1, osg-1, pac-1, pak-1, pak-2, par-5, par-6, pat-10, pat-3, pes-7, pix-1, pkn-1, pld-1, pmp-2, rab-7, rac-2, rga-1, rga-2, rga-4, rga-5, rga-6, rga-8, rga-9, rhgf-1, rhgf-2, rhgf-3, rhi-1, rho-1, ric-4, rlbp-1, rtkn-1, sem-5, sly-1, snb-1, sos-1, spc-1, spv-1, src-1, srgp-1, stam-1, syd-1, tag-325, tag-77, tnc-2, toca-1, toca-2, trak-1, trk-1, txl-1, ubxn-2, uig-1, ulp-1, unc-112, unc-15, unc-70, unc-73, vab-1, vab-10, vang-1, vav-1, vps-15, vps-34, wrm-1, wve-1, wwp-1, zoo-1